RNA degradation - Novipirellula sp. SH528
KEGG pathway novi03018
Organism: Novipirellula sp. SH528 (Prokaryotes > Bacteria > Planctomycetota > Novipirellula)
Genes are placed on KEGG's reference pathway by orthology. The organism may not use every step.
Only part of this genome's gene assignments is listed here.
Class: Genetic Information Processing > Folding, sorting and degradation

## Genes
- rho (SH528x_006120): transcription termination factor Rho [K03628]
- rho (SH528x_006940): transcription termination factor Rho [K03628]
